Gluconeogenesis in Orenia marismortui

Class: Carbohydrate biosynthesis. Proteins placed by automatic annotation (unreviewed entries).

Member: glucose-6-phosphate isomerase (EC 5.3.1.9). Genes: pgi (C7959_1266, A0A4R8GS97)
  alpha-D-glucose 6-phosphate = beta-D-fructose 6-phosphate [RHEA:11816]
Member: triose-phosphate isomerase (EC 5.3.1.1). Genes: tpiA (C7959_14713, A0A4R8GL83)
  D-glyceraldehyde 3-phosphate = dihydroxyacetone phosphate [RHEA:18585]
Member: L-serine ammonia-lyase (EC 4.3.1.17). Genes: C7959_10743 (A0A4R8GZN5)
  L-serine = pyruvate + NH4(+) [RHEA:19169]
